# Nucleotide excision repair - Photobacterium profundum
KEGG pathway ppr03420
Organism: Photobacterium profundum (Prokaryotes > Bacteria > other Gammaproteobacteria > Photobacterium)
The steps and any description are KEGG's general ones. This genome's genes are matched to them by orthology.
Class: Genetic Information Processing > Replication and repair

Nucleotide excision repair (NER) is a mechanism to recognize and repair bulky DNA damage caused by compounds, environmental carcinogens, and exposure to UV-light. In humans hereditary defects in the NER pathway are linked to at least three diseases: xeroderma pigmentosum (XP), Cockayne syndrome (CS), and trichothiodystrophy (TTD). The repair of damaged DNA involves at least 30 polypeptides within two different sub-pathways of NER known as transcription-coupled repair (TCR-NER) and global genome repair (GGR-NER). TCR refers to the expedited repair of lesions located in the actively transcribed strand of genes by RNA polymerase II (RNAP II). In GGR-NER the first step of damage recognition involves XPC-hHR23B complex together with XPE complex (in prokaryotes, uvrAB complex). The following steps of GGR-NER and TCR-NER are similar.

[Genes]
ECS1492 (PBPRA2392): putative transcription-repair coupling factor [K03723; EC 5.6.2.4]
UVRA (PBPRA3290): putative excinuclease ABC, subunit [K03701]
SF0729 (PBPRA1118): Putative excinuclease ABC subunit [K03702]
PLU2027 (PBPRA2237): putative excinuclease ABC, subunit [K03703]

[Related pathways]
RNA polymerase
